Organism: Donacobius atricapilla. Proteins placed by automatic annotation (unreviewed entries).

Member: diacylglycerol kinase (ATP) (EC 2.7.1.107). Genes: Dgkh (DONATR_R03888, A0A851ITK5)
  a 1,2-diacyl-sn-glycerol + ATP = a 1,2-diacyl-sn-glycero-3-phosphate + ADP + H(+) [RHEA:10272]
  1,2-di-(9Z-octadecenoyl)-sn-glycerol + ATP = 1,2-di-(9Z-octadecenoyl)-sn-glycero-3-phosphate + ADP + H(+) [RHEA:40327]
Member: diacylglycerol kinase (ATP) (EC 2.7.1.107); acylglycerol kinase (EC 2.7.1.94); ceramide kinase (EC 2.7.1.138). Genes: Agk (DONATR_R08332, A0A851J633)
  a 1,2-diacyl-sn-glycerol + ATP = a 1,2-diacyl-sn-glycero-3-phosphate + ADP + H(+) [RHEA:10272]
  1,2-di-(9Z-octadecenoyl)-sn-glycerol + ATP = 1,2-di-(9Z-octadecenoyl)-sn-glycero-3-phosphate + ADP + H(+) [RHEA:40327]
  a 1-acyl-sn-glycerol + ATP = a 1-acyl-sn-glycero-3-phosphate + ADP + H(+) [RHEA:33747]
  1-(5Z,8Z,11Z,14Z-eicosatetraenoyl)-sn-glycerol + ATP = 1-(5Z,8Z,11Z,14Z-eicosatetraenoyl)-sn-glycero-3-phosphate + ADP + H(+) [RHEA:43328]
  a monoacylglycerol + ATP = a monoacyl-sn-glycero-3-phosphate + ADP + H(+) [RHEA:19293]
  1-(9Z-octadecenoyl)-sn-glycerol + ATP = 1-(9Z-octadecenoyl)-sn-glycero-3-phosphate + ADP + H(+) [RHEA:41079]
  an N-acylsphing-4-enine + ATP = an N-acylsphing-4-enine 1-phosphate + ADP + H(+) [RHEA:17929]
  a 2-acylglycerol + ATP = a 2-acyl-sn-glycerol 3-phosphate + ADP + H(+) [RHEA:39847]
  1-hexadecanoyl-sn-glycerol + ATP = 1-hexadecanoyl-sn-glycero-3-phosphate + ADP + H(+) [RHEA:43308]
  N-(hexanoyl)sphing-4-enine + ATP = N-hexanoylsphing-4-enine 1-phosphate + ADP + H(+) [RHEA:43312]
  2-(5Z,8Z,11Z,14Z-eicosatetraenoyl)-glycerol + ATP = 2-(5Z,8Z,11Z,14Z-eicosatetraenoyl)-sn-glycero-3-phosphate + ADP + H(+) [RHEA:43316]
Member: diacylglycerol kinase (ATP) (EC 2.7.1.107). Genes: Dgkb_0 (DONATR_R06323, A0A851JH57)
  a 1,2-diacyl-sn-glycerol + ATP = a 1,2-diacyl-sn-glycero-3-phosphate + ADP + H(+) [RHEA:10272]
  1,2-di-(9Z-octadecenoyl)-sn-glycerol + ATP = 1,2-di-(9Z-octadecenoyl)-sn-glycero-3-phosphate + ADP + H(+) [RHEA:40327]
  1-octadecanoyl-2-(5Z,8Z,11Z,14Z-eicosatetraenoyl)-sn-glycerol + ATP = 1-octadecanoyl-2-(5Z,8Z,11Z,14Z-eicosatetraenoyl)-sn-glycero-3-phosphate + ADP + H(+) [RHEA:40323]
  1,2-didecanoyl-sn-glycerol + ATP = 1,2-didecanoyl-sn-glycero-3-phosphate + ADP + H(+) [RHEA:43428]
Member: diacylglycerol kinase (ATP) (EC 2.7.1.107). Genes: Dgke (DONATR_R08342, A0A851JSX2)
  a 1,2-diacyl-sn-glycerol + ATP = a 1,2-diacyl-sn-glycero-3-phosphate + ADP + H(+) [RHEA:10272]
  1,2-di-(9Z-octadecenoyl)-sn-glycerol + ATP = 1,2-di-(9Z-octadecenoyl)-sn-glycero-3-phosphate + ADP + H(+) [RHEA:40327]
  1-octadecanoyl-2-(9Z,12Z)-octadecadienoyl-sn-glycerol + ATP = 1-octadecanoyl-2-(9Z,12Z-octadecadienoyl)-sn-glycero-3-phosphate + ADP + H(+) [RHEA:40339]
  1-hexadecanoyl-2-(5Z,8Z,11Z,14Z-eicosatetraenoyl)-sn-glycerol + ATP = 1-hexadecanoyl-2-(5Z,8Z,11Z,14Z-eicosatetraenoyl)-sn-glycero-3-phosphate + ADP + H(+) [RHEA:40335]
  1-eicosanoyl-2-(5Z,8Z,11Z,14Z)-eicosatetraenoyl-sn-glycerol + ATP = 1-eicosanoyl-2-(5Z,8Z,11Z,14Z)-eicosatetraenoyl-sn-glycero-3-phosphate + ADP + H(+) [RHEA:40331]
  1,2-di-(5Z,8Z,11Z,14Z)-eicosatetraenoyl-sn-glycerol + ATP = 1,2-di-(5Z,8Z,11Z,14Z)-eicosatetraenoyl-sn-glycero-3-phosphate + ADP + H(+) [RHEA:40351]
  1,2-di-(9Z,12Z-octadecadienoyl)-sn-glycerol + ATP = 1,2-di-(9Z,12Z-octadecadienoyl)-sn-glycero-3-phosphate + ADP + H(+) [RHEA:40355]
Member: diacylglycerol kinase (ATP) (EC 2.7.1.107). Genes: Dgkd (DONATR_R04827, A0A851J4M5)
  1,2-di-(9Z-octadecenoyl)-sn-glycerol + ATP = 1,2-di-(9Z-octadecenoyl)-sn-glycero-3-phosphate + ADP + H(+) [RHEA:40327]
  a 1,2-diacyl-sn-glycerol + ATP = a 1,2-diacyl-sn-glycero-3-phosphate + ADP + H(+) [RHEA:10272]
Member: diacylglycerol kinase (ATP) (EC 2.7.1.107). Genes: Dgki (DONATR_R08331, A0A851JHV9)
  1,2-di-(9Z-octadecenoyl)-sn-glycerol + ATP = 1,2-di-(9Z-octadecenoyl)-sn-glycero-3-phosphate + ADP + H(+) [RHEA:40327]
  a 1,2-diacyl-sn-glycerol + ATP = a 1,2-diacyl-sn-glycero-3-phosphate + ADP + H(+) [RHEA:10272]
  1-octadecanoyl-2-(5Z,8Z,11Z,14Z-eicosatetraenoyl)-sn-glycerol + ATP = 1-octadecanoyl-2-(5Z,8Z,11Z,14Z-eicosatetraenoyl)-sn-glycero-3-phosphate + ADP + H(+) [RHEA:40323]
Member: diacylglycerol kinase (ATP) (EC 2.7.1.107); alkylglycerol kinase (EC 2.7.1.93). Genes: Dgkz (DONATR_R01712, A0A851JQ44)
  1,2-di-(9Z-octadecenoyl)-sn-glycerol + ATP = 1,2-di-(9Z-octadecenoyl)-sn-glycero-3-phosphate + ADP + H(+) [RHEA:40327]
  a 1,2-diacyl-sn-glycerol + ATP = a 1,2-diacyl-sn-glycero-3-phosphate + ADP + H(+) [RHEA:10272]
  1-octadecanoyl-2-(5Z,8Z,11Z,14Z-eicosatetraenoyl)-sn-glycerol + ATP = 1-octadecanoyl-2-(5Z,8Z,11Z,14Z-eicosatetraenoyl)-sn-glycero-3-phosphate + ADP + H(+) [RHEA:40323]
  1,2-didecanoyl-sn-glycerol + ATP = 1,2-didecanoyl-sn-glycero-3-phosphate + ADP + H(+) [RHEA:43428]
  1-O-hexadecyl-2-acetyl-sn-glycerol + ATP = 1-O-hexadecyl-2-acetyl-sn-glycero-3-phosphate + ADP + H(+) [RHEA:41676]
  1-O-alkyl-2-acyl-sn-glycerol + ATP = 1-O-alkyl-2-acyl-sn-glycero-3-phosphate + ADP + H(+) [RHEA:44072]
  1-O-hexadecyl-sn-glycerol + ATP = 1-O-hexadecyl-sn-glycero-3-phosphate + ADP + H(+) [RHEA:41672]
  a 1-O-alkyl-sn-glycerol + ATP = a 1-O-alkyl-sn-glycero-3-phosphate + ADP + H(+) [RHEA:16937]
  1-O-hexadecyl-2-(5Z,8Z,11Z,14Z-eicosatetraenoyl)-sn-glycerol + ATP = 1-O-hexadecyl-2-(5Z,8Z,11Z,14Z-eicosatetraenoyl)-sn-glycero-3-phosphate + ADP + H(+) [RHEA:40403]
  1-hexadecanoyl-2-(9Z-octadecenoyl)-sn-glycerol + ATP = 1-hexadecanoyl-2-(9Z-octadecenoyl)-sn-glycero-3-phosphate + ADP + H(+) [RHEA:43416]
  1-O-hexadecyl-2-(9Z-octadecenoyl)-sn-glycerol + ATP = 1-O-hexadecyl-2-(9Z-octadecenoyl)-sn-glycero-3-phosphate + ADP + H(+) [RHEA:40407]
  1-hexadecanoyl-2-(5Z,8Z,11Z,14Z-eicosatetraenoyl)-sn-glycerol + ATP = 1-hexadecanoyl-2-(5Z,8Z,11Z,14Z-eicosatetraenoyl)-sn-glycero-3-phosphate + ADP + H(+) [RHEA:40335]
  1-eicosanoyl-2-(5Z,8Z,11Z,14Z)-eicosatetraenoyl-sn-glycerol + ATP = 1-eicosanoyl-2-(5Z,8Z,11Z,14Z)-eicosatetraenoyl-sn-glycero-3-phosphate + ADP + H(+) [RHEA:40331]
  1,2-di-(5Z,8Z,11Z,14Z)-eicosatetraenoyl-sn-glycerol + ATP = 1,2-di-(5Z,8Z,11Z,14Z)-eicosatetraenoyl-sn-glycero-3-phosphate + ADP + H(+) [RHEA:40351]
  1-octadecanoyl-2-(4Z,7Z,10Z,13Z,16Z,19Z-docosahexaenoyl)-sn-glycerol + ATP = 1-octadecanoyl-2-(4Z,7Z,10Z,13Z,16Z,19Z-docosahexaenoyl)-sn-glycero-3-phosphate + ADP + H(+) [RHEA:40359]
  1-octadecanoyl-2-(9Z-octadecenoyl)-sn-glycerol + ATP = 1-octadecanoyl-2-(9Z-octadecenoyl)-sn-glycero-3-phosphate + ADP + H(+) [RHEA:43424]
  1-(9Z-octadecenoyl)-2-hexadecanoyl-sn-glycerol + ATP = 1-(9Z)-octadecenoyl-2-hexadecanoyl-sn-glycero-3-phosphate + ADP + H(+) [RHEA:43420]
  1,2-ditetradecanoyl-sn-glycerol + ATP = 1,2-ditetradecanoyl-sn-glycero-3-phosphate + ADP + H(+) [RHEA:43444]

Pathway: glycerolipid metabolism (lipid metabolism) in Donacobius atricapilla.
